S-adenosylmethioninamine biosynthesis in Trachymyrmex septentrionalis

Class: Amine and polyamine biosynthesis. Proteins placed by automatic annotation (unreviewed entries).

Sub-pathway: S-adenosylmethioninamine from S-adenosyl-L-methionine
Step 1 of 1: adenosylmethionine decarboxylase (EC 4.1.1.50). Genes: ALC56_07711 (A0A151JVI6)
  S-adenosyl-L-methionine + H(+) = S-adenosyl 3-(methylsulfanyl)propylamine + CO2 [RHEA:15981]
